# Mismatch repair - Amphibacillus xylanus
KEGG pathway axl03430
Organism: Amphibacillus xylanus (Prokaryotes > Bacteria > Bacilli > Amphibacillus)
The steps and any description are KEGG's general ones. This genome's genes are matched to them by orthology.
Class: Genetic Information Processing > Replication and repair

[Genes]
mutS (AXY_14270): DNA mismatch repair protein MutS [K03555]
mutS2 (AXY_09700): MutS2 protein [K07456]
mutL (AXY_14260): DNA mismatch repair protein MutL [K03572]
pcrA (AXY_04470): ATP-dependent DNA helicase PcrA [K03657; EC 5.6.2.4]
AXY_21440: putative ATP-dependent DNA helicase [K03657; EC 5.6.2.4]
xseA (AXY_11760): exodeoxyribonuclease VII large subunit [K03601; EC 3.1.11.6]
xseB (AXY_11770): exodeoxyribonuclease VII small subunit [K03602; EC 3.1.11.6]
recJ (AXY_10470): single-stranded-DNA-specific exonuclease RecJ [K07462; EC 3.1.-.-]
ssb (AXY_01940): single-stranded DNA-binding protein [K03111]
ssb (AXY_23960): single-stranded DNA-binding protein [K03111]
dnaE (AXY_09260): DNA polymerase III subunit alpha [K02337; EC 2.7.7.7]
polC (AXY_14630): DNA polymerase III PolC-type [K03763; EC 2.7.7.7]
dnaN (AXY_00020): DNA polymerase III subunit beta [K02338; EC 2.7.7.7]
dnaX (AXY_00190): DNA polymerase III subunit tau [K02343; EC 2.7.7.7]
holA (AXY_10910): DNA polymerase III subunit delta [K02340; EC 2.7.7.7]
holB (AXY_00330): DNA polymerase III subunit delta' [K02341; EC 2.7.7.7]
ligA (AXY_04480): DNA ligase [K01972; EC 6.5.1.2]
AXY_19120: modification methylase [K06223; EC 2.1.1.72]
